DUMP biosynthesis in Cryptosporangium phraense

Class: Pyrimidine metabolism. Proteins placed by automatic annotation (unreviewed entries).

Sub-pathway: dUMP from dCTP
Step 1 of 1: dCTP deaminase (dUMP-forming) (EC 3.5.4.30). Genes: dcd (FL583_31905, A0A545AI40)
  dCTP + 2 H2O = dUMP + NH4(+) + diphosphate [RHEA:19205]

Sub-pathway: dUMP from dCTP (dUTP route)
Step 2 of 2: dUTP diphosphatase (EC 3.6.1.23). Genes: dut (FL583_30670, A0A545AIY2)
  dUTP + H2O = dUMP + diphosphate + H(+) [RHEA:10248]
